18 > 4 > 1 > 29
Solanum tuberosum, MapMan bin assignment (Mercator4 v7, UniTato)

Identifier: 18.4.1.29
Parent bin: Protein modification > phosphorylation > TKL protein kinase activities

Genes assigned to this bin (2):
- Soltu.DM.10G018650
- Soltu.DM.09G010880
